Pathway: Nitrogen metabolism - Cutibacterium acnes TypeIA2 P.acn31
KEGG pathway pax00910
Organism: Cutibacterium acnes TypeIA2 P.acn31 (Prokaryotes > Bacteria > Actinomycetota > Cutibacterium)
Genes are placed on KEGG's reference pathway by orthology. The organism may not use every step.
Class: Metabolism > Energy metabolism

The biological process of the nitrogen cycle is a complex interplay among different microorganisms catalyzing different reactions, where nitrogen is found in various oxidation states ranging from +5 in nitrate to -3 in ammonia. The core nitrogen cycle involves four reduction pathways and two oxidation pathways. Nitrogen fixation is the process of reducing atmospheric molecular nitrogen to ammonia, a biologically useful reduced form incorporated into amino acids and other vital compounds. The ability of fixing atmospheric nitrogen by the nitrogenase enzyme complex is present in restricted prokaryotes (diazotrophs). The other reduction pathways are assimilatory nitrate reduction and dissimilatory nitrate reduction both for conversion to ammonia, and denitrification. Denitrification is a respiration in which nitrate or nitrite is reduced as a terminal electron acceptor under low oxygen or anoxic conditions, producing gaseous nitrogen compounds (N2, NO and N2O) to the atmosphere. The two oxidation pathways are nitrification and anaerobic ammonium oxidation (anammox). Nitrification is the oxidation of ammonia (NH3) with oxygen into nitrite followed by the oxidation of nitrite into nitrate. The first step is performed by ammonia-oxidizing microorganisms (e.g., Nitrosomonas and Nitrosococcus) and the second step by nitrite-oxidizing microorganisms (e.g., Nitrobacter). Anammox is a biochemical process of oxidizing ammonium (NH4+) into dinitrogen gas (N2) using nitrite as an electron acceptor. It occurs in the anammoxosome, a membrane bound compartment inside the cytoplasm, of anammox bacteria (e.g., Planctomycetes).

Denitrification, nitrate => nitrogen (module M00529, partly present):
(1) Nitrate <=> Nitrite. Nitrite + Acceptor + H2O <=> Nitrate + Reduced acceptor (R00798, EC 1.7.99.-). Catalysed by nitrate reductase / nitrite oxidoreductase, alpha subunit: TIA2EST36_02520; nitrate reductase / nitrite oxidoreductase, beta subunit: TIA2EST36_02515; nitrate reductase gamma subunit: TIA2EST36_02505.
(2) Nitrite => Nitric oxide. Nitric oxide + H2O + Ferricytochrome c <=> Nitrite + Ferrocytochrome c + H+ (R00783, EC 1.7.2.1). Catalysed by nitrite reductase (NO-forming): TIA2EST36_00465. Alternatively: Nitric oxide + H2O + Oxidized azurin <=> Nitrite + Reduced azurin + H+ (R00785, EC 1.7.2.1). Catalysed by nitrite reductase (NO-forming): TIA2EST36_00465.
(3) Nitric oxide => Nitrous oxide. 2 Nitric oxide + 2 Ferrocytochrome c + 2 H+ <=> Nitrous oxide + 2 Ferricytochrome c + H2O (R00294, EC 1.7.2.5). Catalysed by nitric oxide reductase subunit B: TIA2EST36_09650.
(4) Nitrous oxide => Nitrogen. Reaction R02804. No gene is listed for this step.

Further reactions:
Nitrate => Nitrite. Nitrate + Hydroquinone <=> Nitrite + Quinone + H2O (R09497, EC 1.7.5.1). Catalysed by nitrate reductase / nitrite oxidoreductase, alpha subunit: TIA2EST36_02520; nitrate reductase / nitrite oxidoreductase, beta subunit: TIA2EST36_02515; nitrate reductase gamma subunit: TIA2EST36_02505.
Carbamoyl phosphate => Carbamate. ATP + Carbamate <=> ADP + Carbamoyl phosphate (R01395, EC 2.7.2.2). Catalysed by carbamate kinase: TIA2EST36_02910.
Ammonia => L-Glutamine. ATP + L-Glutamate + Ammonia <=> ADP + Orthophosphate + L-Glutamine (R00253, EC 6.3.1.2). Catalysed by glutamine synthetase: TIA2EST36_03325, TIA2EST36_03360.
L-Glutamate <=> Ammonia. L-Glutamate + NAD+ + H2O <=> 2-Oxoglutarate + Ammonia + NADH + H+ (R00243, EC 1.4.1.2). Catalysed by glutamate dehydrogenase: TIA2EST36_06590.
L-Glutamate <=> Ammonia. L-Glutamate + NADP+ + H2O <=> 2-Oxoglutarate + Ammonia + NADPH + H+ (R00248, EC 1.4.1.13, 1.4.1.4). Catalysed by glutamate dehydrogenase (NADP+): TIA2EST36_07575; glutamate synthase (NADPH) large chain: TIA2EST36_05605; glutamate synthase (NADPH) small chain: TIA2EST36_05610.
L-Glutamine => L-Glutamate. 2 L-Glutamate + NADP+ <=> L-Glutamine + 2-Oxoglutarate + NADPH + H+ (R00114, EC 1.4.1.13). Catalysed by glutamate synthase (NADPH) large chain: TIA2EST36_05605; glutamate synthase (NADPH) small chain: TIA2EST36_05610.

Other genes on the map:
TIA2EST36_02525: nitrate/nitrite transporter [K02575]
